Organism: Penicillium polonicum. Proteins placed by automatic annotation (unreviewed entries).

Sub-pathway: L-ornithine and urea from L-arginine
Step 1 of 1: arginase (EC 3.5.3.1). Genes: PENPOL_c009G02467 (A0A1V6NG63)
  L-arginine + H2O = urea + L-ornithine [RHEA:20569]

Pathway: urea cycle (nitrogen metabolism) in Penicillium polonicum.
